MapMan bin: Amino acid metabolism > degradation > proline > delta-1-pyrroline-5-carboxylate dehydrogenase
Species: Brassica oleracea
Database: MapMan bin assignment (PLAZA 5.0)
Identifier: 4.2.3.2
Parent bin: Amino acid metabolism > degradation > proline

Genes assigned to this bin (2):
- BolC2t12286H
- BolC3t18684H
